Ubiquinone biosynthesis in Desulfobacter BMAN-1

Genome GCA_028768525.1 (Thermodesulfobacteriota); 5 of 9 orthologous groups present.

- UbiA, 4-hydroxybenzoate polyprenyltransferase (COG0382; EC 2.5.1.39): HUN04_18520 (WDP93339.1, 292 aa), HUN04_21840 (WDP92218.1, 570 aa)
- UbiD, 3-polyprenyl-4-hydroxybenzoate decarboxylase catalytic subunit (COG0043; EC 4.1.1.98): HUN04_26595 (WDP93091.1, 610 aa)
- UbiX, 3-polyprenyl-4-hydroxybenzoate decarboxylase partner subunit (COG0163; EC 2.5.1.129): HUN04_18525 (WDP91587.1, 205 aa)
- AarF, Probable protein kinase of UbiI (COG0661): HUN04_04930 (WDP89105.1, 434 aa), HUN04_24465 (WDP92702.1, 566 aa)
- UbiG, 2-polyprenyl-6-hydroxyphenol methylase (COG2227; EC 2.1.1.222): HUN04_02410 (WDP88650.1, 408 aa), HUN04_03930 (WDP88925.1, 335 aa), HUN04_06415 (WDP89376.1, 238 aa), HUN04_06615 (WDP89412.1, 321 aa), HUN04_08455 (WDP89739.1, 461 aa), HUN04_14290 (WDP90802.1, 297 aa), HUN04_16745 (WDP91254.1, 277 aa), HUN04_20180 (WDP91902.1, 260 aa)
Not found in this genome: UbiC (COG3161), UbiH (COG0654), COQ7 (COG2941), COQ4 (COG5031)
